One subsystem of EMBL GEMs Nakamurella lactea DSM 19367, a genome-scale metabolic model of Nakamurella lactea DSM 19367: 6 reactions and 1 gene.
The model file names no subsystems; reactions are grouped by the subsystem or pathway that their identifiers have in BiGG, VMH, KEGG or MetaCyc, so a group may be only a fragment of its pathway.

reaction | equation | compartment | EC | gene rule | PMID
3 Hydroxyacyl ACPCoA Transacylase | (R)-3-Hydroxydodecanoyl-[acyl-carrier protein] + Coenzyme A ⇌ Acyl carrier protein + (R)-3-Hydroxydodecanoyl-CoA | cytosol | - | - | -
3 Hydroxyacyl ACPCoA Transacylase | (R)-3-Hydroxytetradecanoyl-[acyl-carrier protein] + Coenzyme A ⇌ Acyl carrier protein + (R)-3-hydroxytetradecanoyl-coa | cytosol | - | - | -
3 Hydroxyacyl ACPCoA Transacylase | (R)-3-Hydroxyoctanoyl-[acyl-carrier protein] + Coenzyme A ⇌ Acyl carrier protein + (R)-Hydroxyoctanoyl-CoA | cytosol | - | - | -
3R  3 Hydroxyacyl CoANADP oxidoreductase | 3-Oxooctanoyl-CoA + H+ + Nicotinamide adenine dinucleotide phosphate - reduced ⇌ Nicotinamide adenine dinucleotide phosphate + (R)-Hydroxyoctanoyl-CoA | cytosol | 1.1.1.36 | WP_029137329.1 | -
3R  3 Hydroxyacyl CoANADP oxidoreductase | 3-Oxotetradecanoyl-CoA + H+ + Nicotinamide adenine dinucleotide phosphate - reduced ⇌ Nicotinamide adenine dinucleotide phosphate + (R)-3-hydroxytetradecanoyl-coa | cytosol | 1.1.1.36 | WP_029137329.1 | -
R  Hydroxyacyl CoANADP oxidoreductase | 3-Oxododecanoyl-CoA + H+ + Nicotinamide adenine dinucleotide phosphate - reduced ⇌ Nicotinamide adenine dinucleotide phosphate + (R)-3-Hydroxydodecanoyl-CoA | cytosol | - | WP_029137329.1 | -

Subsystem: PHAs Metabolism